Oxidative phosphorylation in Colletotrichum tanaceti

Class: Energy metabolism. Proteins placed by automatic annotation (unreviewed entries).

Other members. Genes: CTA1_4561 (A0A4U6X8D0), cox-6 (CTA1_2046, A0A4U6X8G0), COX9 (CTA1_8707, A0A4U6XNJ9)
